RNA processing > messenger ribonucleoparticle (mRNP) export > TREX/THO mRNP trafficking complex > THO subcomplex > component THOC3/Tex1
Micromonas commoda, MapMan bin assignment (PLAZA 5.0)

Identifier: 16.10.1.1.3
Parent bin: RNA processing > messenger ribonucleoparticle (mRNP) export > TREX/THO mRNP trafficking complex > THO subcomplex

Genes assigned to this bin (1):
- MCO01G336
